AGORA2 Cutibacterium acnes PA 12 1 L1: Tyrosine metabolism
Organism: Cutibacterium acnes PA 12 1 L1
3 reactions and 5 genes.

1. Arogenate dehydrogenase (NAD+) (L_AROND), EC 1.3.1.43
   L-Arogenate + Nicotinamide adenine dinucleotide <-> Carbon dioxide + Nicotinamide adenine dinucleotide - reduced + L-tyrosine  (cytosol)
   Genes: Cutibacterium_acnes_PA_12_1_L1__.RAST.CDS.1253
   MetaNetX MNXR7251

2. Arogenate dehydrogenase (NADP+) (L_ARONR), EC 1.3.1.78
   L-Arogenate + Nicotinamide adenine dinucleotide phosphate <-> Carbon dioxide + Nicotinamide adenine dinucleotide phosphate - reduced + L-tyrosine  (cytosol)
   Genes: Cutibacterium_acnes_PA_12_1_L1__.RAST.CDS.1253
   MetaNetX MNXR8606

3. Tyrosine Transaminase (TYRTA), EC 2.6.1.1, 2.6.1.5, 2.6.1.57, 2.6.1.9
   2-Oxoglutarate + L-tyrosine <-> 3-(4-hydroxyphenyl)pyruvate + L-glutamate  (cytosol)
   Genes: (Cutibacterium_acnes_PA_12_1_L1__.RAST.CDS.907 or Cutibacterium_acnes_PA_12_1_L1__.RAST.CDS.908) or (Cutibacterium_acnes_PA_12_1_L1__.RAST.CDS.38 and Cutibacterium_acnes_PA_12_1_L1__.RAST.CDS.1196)
   KEGG R00734; MetaNetX MNXR105000